Organism: Poecile atricapillus. Proteins placed by automatic annotation (unreviewed entries).

Sub-pathway: nicotinamide D-ribonucleotide from 5-phospho-alpha-D-ribose 1-diphosphate and nicotinamide
Step 1 of 1: nicotinamide phosphoribosyltransferase (EC 2.4.2.12). Genes: Nampt (POEATR_R09903, A0A7K7QKU2)
  beta-nicotinamide D-ribonucleotide + diphosphate = 5-phospho-alpha-D-ribose 1-diphosphate + nicotinamide + H(+) [RHEA:16149]

Sub-pathway: nicotinate D-ribonucleotide from nicotinate
Step 1 of 1: nicotinate phosphoribosyltransferase (EC 6.3.4.21). Genes: Naprt (POEATR_R01684, A0A7K7R135)
  5-phospho-alpha-D-ribose 1-diphosphate + nicotinate + ATP + H2O = nicotinate beta-D-ribonucleotide + ADP + phosphate + diphosphate [RHEA:36163]

Sub-pathway: deamido-NAD(+) from nicotinate D-ribonucleotide
Step 1 of 1: nicotinate-nucleotide adenylyltransferase (EC 2.7.7.18); nicotinamide-nucleotide adenylyltransferase (EC 2.7.7.1). Genes: Nmnat3 (POEATR_R12644, A0A7K7QTQ2), Nmnat1 (POEATR_R03259, A0A7K7R1Y0)
  nicotinate beta-D-ribonucleotide + ATP + H(+) = deamido-NAD(+) + diphosphate [RHEA:22860]
  beta-nicotinamide D-ribonucleotide + ATP + H(+) = diphosphate + NAD(+) [RHEA:21360]

Not placed at a step:
Other members. Genes: Nadsyn1 (POEATR_R02206, A0A7K7QN85), Qprt (POEATR_R11982, A0A7K7R8Y2)

Pathway: NAD(+) biosynthesis (cofactor biosynthesis) in Poecile atricapillus.
